Tetrahydrofolate biosynthesis in Terrisporobacter othiniensis

Class: Cofactor biosynthesis. Proteins placed by automatic annotation (unreviewed entries).

Sub-pathway: 2-amino-4-hydroxy-6-hydroxymethyl-7,8-dihydropteridine diphosphate from 7,8-dihydroneopterin triphosphate
Step 3 of 4: dihydroneopterin aldolase (EC 4.1.2.25). Genes: QX51_10590 (A0A0B3WR26)
  7,8-dihydroneopterin = 6-hydroxymethyl-7,8-dihydropterin + glycolaldehyde [RHEA:10540]
Step 4 of 4: 2-amino-4-hydroxy-6-hydroxymethyldihydropteridine diphosphokinase (EC 2.7.6.3). Genes: QX51_10595 (A0A0B3VJN9)
  6-hydroxymethyl-7,8-dihydropterin + ATP = (7,8-dihydropterin-6-yl)methyl diphosphate + AMP + H(+) [RHEA:11412]

Sub-pathway: 7,8-dihydrofolate from 2-amino-4-hydroxy-6-hydroxymethyl-7,8-dihydropteridine diphosphate and 4-aminobenzoate
Step 1 of 2: dihydropteroate synthase (EC 2.5.1.15). Genes: QX51_10585 (A0A0B3VWL8)
  (7,8-dihydropterin-6-yl)methyl diphosphate + 4-aminobenzoate = 7,8-dihydropteroate + diphosphate [RHEA:19949]

Sub-pathway: 5,6,7,8-tetrahydrofolate from 7,8-dihydrofolate
Step 1 of 1: dihydrofolate reductase (EC 1.5.1.3). Genes: QX51_09205 (A0A0B3W4E5)
  (6S)-5,6,7,8-tetrahydrofolate + NADP(+) = 7,8-dihydrofolate + NADPH + H(+) [RHEA:15009]
